Pathway: Naphthalene degradation - Lactobacillus acetotolerans
KEGG pathway lae00626
Organism: Lactobacillus acetotolerans (Prokaryotes > Bacteria > Bacilli > Lactobacillus)
The steps and any description are KEGG's general ones. This genome's genes are matched to them by orthology.
Class: Metabolism > Xenobiotics biodegradation and metabolism

[Reactions]
  1-Hydroxymethylnaphthalene => 1-Naphthaldehyde. 1-Hydroxymethylnaphthalene + NAD+ <=> 1-Naphthaldehyde + NADH + H+ (R06917, EC 1.1.1.1). Catalysed by acetaldehyde dehydrogenase / alcohol dehydrogenase: LBAT_1353.
  (2-Naphthyl)methanol => 2-Naphthaldehyde. (2-Naphthyl)methanol + NAD+ <=> 2-Naphthaldehyde + NADH + H+ (R06927, EC 1.1.1.1). Catalysed by acetaldehyde dehydrogenase / alcohol dehydrogenase: LBAT_1353.
